WALNUT_00020183 targets
Juglans regia, PlantRegMap

Method: promoter scan with the factor's binding motif, no further support

Genes with the motif in their promoter (144):
WALNUT_00009692, WALNUT_00009364, WALNUT_00010863, WALNUT_00001106, WALNUT_00008518, WALNUT_00031936, WALNUT_00003525, WALNUT_00010511, WALNUT_00016477, WALNUT_00031464, WALNUT_00020253, WALNUT_00020575, WALNUT_00013140, WALNUT_00007596, WALNUT_00022240, WALNUT_00022681, WALNUT_00007143, WALNUT_00014699, WALNUT_00018812, WALNUT_00012855, WALNUT_00012512, WALNUT_00022655, WALNUT_00011768, WALNUT_00008106, WALNUT_00003032,
WALNUT_00002212, WALNUT_00011894, WALNUT_00013691, WALNUT_00020193, WALNUT_00026456, WALNUT_00008300, WALNUT_00028045, WALNUT_00026207, WALNUT_00003048, WALNUT_00010798, WALNUT_00007715, WALNUT_00021289, WALNUT_00024444, WALNUT_00024940, WALNUT_00020762, WALNUT_00026598, WALNUT_00009457, WALNUT_00022968, WALNUT_00026857, WALNUT_00027595, WALNUT_00021445, WALNUT_00012617, WALNUT_00027646, WALNUT_00031885, WALNUT_00018735,
WALNUT_00003359, WALNUT_00024076, WALNUT_00003573, WALNUT_00020532, WALNUT_00001961, WALNUT_00030272, WALNUT_00009937, WALNUT_00016893, WALNUT_00017636, WALNUT_00022802, WALNUT_00013209, WALNUT_00019458, WALNUT_00022696, WALNUT_00021356, WALNUT_00004127, WALNUT_00008647, WALNUT_00005220, WALNUT_00018351, WALNUT_00029460, WALNUT_00020551, WALNUT_00022028, WALNUT_00025177, WALNUT_00007831, WALNUT_00023962, WALNUT_00026891,
WALNUT_00028247, WALNUT_00022158, WALNUT_00030781, WALNUT_00004939, WALNUT_00003150, WALNUT_00021079, WALNUT_00021554, WALNUT_00009311, WALNUT_00008833, WALNUT_00018598, WALNUT_00029992, WALNUT_00016022, WALNUT_00018420, WALNUT_00000025, WALNUT_00023538, WALNUT_00031294, WALNUT_00014422, WALNUT_00005642, WALNUT_00025281, WALNUT_00006681, WALNUT_00014405, WALNUT_00013017, WALNUT_00014298, WALNUT_00000354, WALNUT_00013718,
WALNUT_00000201, WALNUT_00009634, WALNUT_00024878, WALNUT_00011006, WALNUT_00025902, WALNUT_00023088, WALNUT_00014481, WALNUT_00009759, WALNUT_00026881, WALNUT_00022706, WALNUT_00031714, WALNUT_00021094, WALNUT_00014703, WALNUT_00010111, WALNUT_00007354, WALNUT_00029932, WALNUT_00028187, WALNUT_00014066, WALNUT_00016368, WALNUT_00027602, WALNUT_00030060, WALNUT_00023615, WALNUT_00002097, WALNUT_00006653, WALNUT_00014846,
WALNUT_00028705, WALNUT_00016503, WALNUT_00012653, WALNUT_00023660, WALNUT_00013941, WALNUT_00013770, WALNUT_00022064, WALNUT_00023763, WALNUT_00007467, WALNUT_00008178, WALNUT_00017268, WALNUT_00010123, WALNUT_00022523, WALNUT_00014848, WALNUT_00009808, WALNUT_00013179, WALNUT_00005360, WALNUT_00029958, WALNUT_00012877
